A KEGG organism pathway
Organism: Halosimplex rubrum (Prokaryotes > Archaea > Methanobacteriota > Halosimplex)
The steps and any description are KEGG's general ones. This genome's genes are matched to them by orthology.

Reactions:
  2-Oxo-2,3-dihydrofuran-5-acetate => 3-Oxoadipate. 2-Oxo-2,3-dihydrofuran-5-acetate + H2O <=> 3-Oxoadipate (R02991, EC 3.1.1.24). Catalysed by 3-oxoadipate enol-lactonase: HZS55_12220.
  Catechol => 2-Hydroxymuconate semialdehyde. Catechol + Oxygen <=> 2-Hydroxymuconate semialdehyde (R00816, EC 1.13.11.2). Catalysed by catechol 2,3-dioxygenase: HZS55_21220.
  4-Hydroxy-2-oxopentanoate => Acetaldehyde + Pyruvate. Acetaldehyde + Pyruvate <=> 4-Hydroxy-2-oxopentanoate (R00750, EC 4.1.3.39). Catalysed by 4-hydroxy 2-oxovalerate aldolase: HZS55_11540.
  3-Oxoadipyl-CoA => Succinyl-CoA + Acetyl-CoA. Succinyl-CoA + Acetyl-CoA <=> CoA + 3-Oxoadipyl-CoA (R00829, EC 2.3.1.16). Catalysed by acetyl-CoA acyltransferase: HZS55_21440.
  3-Oxopimeloyl-CoA => Glutaryl-CoA. 3-Oxopimeloyl-CoA + CoA <=> Glutaryl-CoA + Acetyl-CoA (R05586, EC 2.3.1.16). Catalysed by acetyl-CoA acyltransferase: HZS55_21440.
  Glutaryl-CoA => Crotonoyl-CoA. Glutaryl-CoA + Electron-transferring flavoprotein <=> Crotonoyl-CoA + Reduced electron-transferring flavoprotein + CO2 (R02488, EC 1.3.8.6). Catalysed by glutaryl-CoA dehydrogenase: HZS55_01930.
  (S)-3-Hydroxybutanoyl-CoA => Acetoacetyl-CoA. (S)-3-Hydroxybutanoyl-CoA + NADP+ <=> Acetoacetyl-CoA + NADPH + H+ (R01976, EC 1.1.1.157). Catalysed by 3-hydroxybutyryl-CoA dehydrogenase: HZS55_09665, HZS55_18650.
  Acetoacetyl-CoA => Acetyl-CoA. 2 Acetyl-CoA <=> CoA + Acetoacetyl-CoA (R00238, EC 2.3.1.16, 2.3.1.9). Catalysed by acetyl-CoA C-acetyltransferase: HZS55_09535, HZS55_15585, HZS55_19855; acetyl-CoA acyltransferase: HZS55_21440.
  3-Sulfocatechol => 2-Hydroxymuconate. 3-Sulfocatechol + Oxygen + H2O <=> 2-Hydroxymuconate + Sulfite (R07795, EC 1.13.11.2). Catalysed by catechol 2,3-dioxygenase: HZS55_21220.

This pathway is Benzoate degradation - Halosimplex rubrum.
KEGG pathway hrr00362
Class: Metabolism > Xenobiotics biodegradation and metabolism
